MapMan bin: Nucleotide metabolism > pyrimidines > catabolism
Species: Lotus japonicus
Database: MapMan bin assignment (PLAZA 5.0)
Identifier: 6.2.4
Parent bin: Nucleotide metabolism > pyrimidines
Child terms with annotated genes: Nucleotide metabolism > pyrimidines > catabolism > 5'-nucleotidase (1); Nucleotide metabolism > pyrimidines > catabolism > cytidine deaminase (2); Nucleotide metabolism > pyrimidines > catabolism > dihydropyrimidine dehydrogenase (PYD1) (1); Nucleotide metabolism > pyrimidines > catabolism > dihydopyrimidine aminohydrolase (PYD2) (2); Nucleotide metabolism > pyrimidines > catabolism > beta-ureidopropionase (PYD3) (1); Nucleotide metabolism > pyrimidines > catabolism > alanine aminotransferase (PYD4) (3); Nucleotide metabolism > pyrimidines > catabolism > pseudouridine catabolic pathway (2)

Nucleotide metabolism > pyrimidines > catabolism > 5'-nucleotidase (1):
Lj5g0019410

Nucleotide metabolism > pyrimidines > catabolism > cytidine deaminase (2):
Lj4g0006501, Lj2g0012329

Nucleotide metabolism > pyrimidines > catabolism > dihydropyrimidine dehydrogenase (PYD1) (1):
Lj2g0009559

Nucleotide metabolism > pyrimidines > catabolism > dihydopyrimidine aminohydrolase (PYD2) (2):
- LjContig00564g0010016
- LjContig00564g0013946

Nucleotide metabolism > pyrimidines > catabolism > beta-ureidopropionase (PYD3) (1):
- Lj4g0019883

Nucleotide metabolism > pyrimidines > catabolism > alanine aminotransferase (PYD4) (3):
- Lj4g0009768
- Lj6g0006872
- Lj1g0006530

Nucleotide metabolism > pyrimidines > catabolism > pseudouridine catabolic pathway (2):
Lj4g0018405 Lj3g0017854
